Organism: Secale cereale
Source: MapMan bin assignment (PLAZA 5.0)

Susceptibility factor (1):
GWHGASIY008330

Resistance factor (11):
GWHGASIY000956, GWHGASIY004631, GWHGASIY015520, GWHGASIY023420, GWHGASIY023471, GWHGASIY028577, GWHGASIY030615, GWHGASIY033088, GWHGASIY034344, GWHGASIY036546, GWHGASIY036552

MapMan bin: External stimuli response > virus > virus infection
Identifier: 26.11.3
Parent bin: External stimuli response > virus
Child terms with annotated genes: External stimuli response > virus > virus infection > susceptibility factor (EXA1) (1); External stimuli response > virus > virus infection > resistance factor (BTR1) (11)
